Methionine biosynthesis in Chloracidobacterium thermophilum B

Genome GCF_000226295.1 (Acidobacteriota); 7 of 10 orthologous groups present.

- ThrA, Homoserine dehydrogenase (COG0460; EC 1.1.1.3): CABTHER_RS09530 (WP_014100427.1, 353 aa)
  (1) L-homoserine + NAD(+) = L-aspartate 4-semialdehyde + NADH + H(+). (2) L-homoserine + NADP(+) = L-aspartate 4-semialdehyde + NADPH + H(+)
- MetC, Cystathionine gamma-synthase (COG0626; EC 2.5.1.48): CABTHER_RS00060 (WP_014098530.1, 404 aa), CABTHER_RS02235 (WP_014098949.1, 380 aa)
  O-succinyl-L-homoserine + L-cysteine = L,L-cystathionine + succinate + H(+)
- MET2, Homoserine O-acetyltransferase (COG2021; EC 2.3.1.31): CABTHER_RS11455 (WP_014100810.1, 354 aa)
  L-homoserine + acetyl-CoA = O-acetyl-L-homoserine + CoA
- MET17, O-acetylhomoserine sulfhydrylase (COG2873; EC 2.5.1.49): CABTHER_RS11450 (WP_014100809.1, 439 aa)
  O-acetyl-L-homoserine + methanethiol = L-methionine + acetate + H(+)
- MetH1, Methionine synthase I (cobalamin-dependent), methyltransferase domain (COG0646; EC 2.1.1.13): CABTHER_RS01095 (WP_014098732.1, 620 aa), CABTHER_RS11760 (WP_014100872.1, 1234 aa)
  (6S)-5-methyl-5,6,7,8-tetrahydrofolate + L-homocysteine = (6S)-5,6,7,8-tetrahydrofolate + L-methionine
- MetH2, Methionine synthase I, cobalamin-binding domain (COG1410; EC 2.1.1.13): CABTHER_RS11760 (WP_014100872.1, 1234 aa)
  (6S)-5-methyl-5,6,7,8-tetrahydrofolate + L-homocysteine = (6S)-5,6,7,8-tetrahydrofolate + L-methionine
- MetK, S-adenosylmethionine synthetase (COG0192; EC 2.5.1.6): CABTHER_RS02805 (WP_014099061.1, 382 aa)
  L-methionine + ATP + H2O = S-adenosyl-L-methionine + phosphate + diphosphate
Not found in this genome: MetA (COG1897), MetE (COG0620), MetK2 (COG1812)
